One subsystem of Lyngbya_sp__PCC_8106_net_KBase_model (jackmeersman/ComputationalBiologyResearch), a genome-scale metabolic model of Lyngbya sp. PCC 8106: 18 reactions and 28 genes.
The model file names no subsystems; reactions are grouped by the subsystem or pathway that their identifiers have in BiGG, VMH, KEGG or MetaCyc, so a group may be only a fragment of its pathway.

1. L arogenate NADP oxidoreductase, EC 1.3.1.78, 1.3.1.79
   NADP + Pretyrosine → NADPH + CO2 + L-Tyrosine  (cytosol_0)
   Genes: kb|g.761.peg.3141

2. ATP:shikimate 3-phosphotransferase, EC 2.7.1.71
   ATP + Shikimate ⇌ ADP + H+ + 3-phosphoshikimate  (cytosol_0)
   Genes: kb|g.761.peg.4569

3. Phosphoenolpyruvate 3 phosphoshikimate 5 O 1 carboxyvinyl transferase, EC 2.5.1.19
   3-phosphoshikimate + Phosphoenolpyruvate → Phosphate + 5-O--1-Carboxyvinyl-3-phosphoshikimate  (cytosol_0)
   Genes: unknown gene

4. 5 O 1 Carboxyvinyl 3 phosphoshikimate phosphate lyase chorismate forming, EC 4.2.3.5
   5-O--1-Carboxyvinyl-3-phosphoshikimate → Phosphate + Chorismate  (cytosol_0)
   Genes: kb|g.761.peg.5268

5. Chorismate pyruvate-lyase (amino-accepting), EC 4.1.3.27
   L-Glutamine + Chorismate → Pyruvate + L-Glutamate + H+ + Anthranilate  (cytosol_0)
   Genes: (kb|g.761.peg.5737 or kb|g.761.peg.508 or kb|g.761.peg.5459) and (kb|g.761.peg.508 or kb|g.761.peg.4816)

6. N 5 Phospho D ribosylanthranilate pyrophosphate phosphoribosyl transferase, EC 2.4.2.18
   Anthranilate + PRPP → PPi + H+ + N-5-phosphoribosyl-anthranilate  (cytosol_0)
   Genes: kb|g.761.peg.4542 or kb|g.761.peg.2888 or kb|g.761.peg.92

7. N-(5-Phospho-beta-D-ribosyl)anthranilate ketol-isomerase, EC 5.3.1.24
   N-5-phosphoribosyl-anthranilate ⇌ 1-(2-carboxyphenylamino)-1-deoxyribulose 5-phosphate  (cytosol_0)
   Genes: kb|g.761.peg.3153

8. 1 2 Carboxyphenylamino 1 deoxy D ribulose 5 phosphate carboxy lyasecyclizing, EC 4.1.1.48
   H+ + 1-(2-carboxyphenylamino)-1-deoxyribulose 5-phosphate → H2O + CO2 + Indoleglycerol phosphate  (cytosol_0)
   Genes: kb|g.761.peg.5289 or kb|g.761.peg.897

9. 1S 2R 1 C indol 3 ylglycerol 3 phosphate D glyceraldehyde 3 phosphate lyase, EC 4.1.2.8, 4.2.1.20
   Indoleglycerol phosphate ⇌ Glyceraldehyde3-phosphate + indol  (cytosol_0)
   Genes: ((kb|g.761.peg.1417 or kb|g.761.peg.258) and (kb|g.761.peg.3601 or kb|g.761.peg.845)) or ((kb|g.761.peg.609))

10. L serine hydro lyase adding indole L tryptophan forming, EC 4.2.1.122, 4.2.1.20
   L-Serine + indol → H2O + L-Tryptophan  (cytosol_0)
   Genes: ((kb|g.761.peg.3601 or kb|g.761.peg.845) and (kb|g.761.peg.258 or kb|g.761.peg.1417)) or ((kb|g.761.peg.609))

11. Chorismate pyruvatemutase, EC 5.4.99.5
   Chorismate → Prephenate  (cytosol_0)
   Genes: kb|g.761.peg.964

12. prephenate hydro lyase decarboxylating phenylpyruvate forming, EC 4.2.1.51, 4.2.1.91
   H+ + Prephenate → H2O + CO2 + Phenylpyruvate  (cytosol_0)
   Genes: kb|g.761.peg.707

13. chorismate pyruvate lyase amino accepting anthranilate forming, EC 4.1.3.27
   NH3 + Chorismate → H2O + Pyruvate + H+ + Anthranilate  (cytosol_0)
   Genes: (kb|g.761.peg.4816 or kb|g.761.peg.508) and (kb|g.761.peg.508 or kb|g.761.peg.5459 or kb|g.761.peg.5737)

14. Shikimate NADP 3 oxidoreductase, EC 1.1.1.25, 1.1.1.282
   NADP + Shikimate ⇌ NADPH + H+ + 3-Dehydroshikimate  (cytosol_0)
   Genes: kb|g.761.peg.4079

15. Phosphoenolpyruvate D erythrose 4 phosphate C 1 carboxyvinyltransferase phosphate hydrolysing 2 carboxy 2 oxoethyl forming, EC 2.5.1.54, 4.1.2.15
   H2O + Phosphoenolpyruvate + D-Erythrose4-phosphate → Phosphate + DAHP  (cytosol_0)
   Genes: kb|g.761.peg.5710 or kb|g.761.peg.496 or kb|g.761.peg.4322

16. 2 Dehydro 3 deoxy D arabino heptonate 7 phosphate phosphate lyase cyclyzing, EC 4.2.3.4
   DAHP → Phosphate + 5-Dehydroquinate  (cytosol_0)
   Genes: kb|g.761.peg.472 or kb|g.761.peg.6080 or kb|g.761.peg.305

17. 3-Dehydroquinate hydro-lyase, EC 4.2.1.10
   5-Dehydroquinate → H2O + 3-Dehydroshikimate  (cytosol_0)
   Genes: kb|g.761.peg.4141

18. L-arogenate:NAD+ oxidoreductase, EC 1.3.1.43, 1.3.1.79
   NAD + Pretyrosine → NADH + CO2 + L-Tyrosine  (cytosol_0)
   Genes: kb|g.761.peg.3141

Genes: kb|g.761.peg.1417, kb|g.761.peg.258, kb|g.761.peg.3601, kb|g.761.peg.845, kb|g.761.peg.609, kb|g.761.peg.3141, kb|g.761.peg.4569, kb|g.761.peg.472, kb|g.761.peg.6080, kb|g.761.peg.305, kb|g.761.peg.5737, kb|g.761.peg.508, kb|g.761.peg.5459, kb|g.761.peg.4816, kb|g.761.peg.964, kb|g.761.peg.4079, kb|g.761.peg.707, kb|g.761.peg.5268, kb|g.761.peg.3153, kb|g.761.peg.4542, kb|g.761.peg.2888, kb|g.761.peg.92, kb|g.761.peg.4141, kb|g.761.peg.5710, kb|g.761.peg.496, kb|g.761.peg.4322, kb|g.761.peg.5289, kb|g.761.peg.897

Subsystem: Phenylalanine, tyrosine and tryptophan biosynthesis